Organism: Sus scrofa

Inferred computationally, by protein orthology, from the curated human pathway; names of forms and residue numbers follow that pathway's proteins.

Steps, following the curated links (steps without a link are placed after those that make their inputs):

(1) ppDVL binds DAAM1
Equation: DAAM1 + pp-DVL → ppDVL:DAAM1
Compartment: cytosol
Where:
  pp-DVL = any of pp-DVL2, phospho-DVL1 {2 x phosphorylated residue}, phospho-DVL3
  pp-DVL2: with 2 x phosphorylated residue
  phospho-DVL3: with 2 x phosphorylated residue
  ppDVL:DAAM1 = complex of DAAM1, pp-DVL
Evidence (PubMed): 18162551, 11779461, 19589360
Followed by: step 2, step 3

(2) DAAM1 recruits GTP-bound RHOA
Equation: RHOA:GTP:Mg2+ + ppDVL:DAAM1 → ppDVL:DAAM1:RHOA:GTP
Compartment: cytosol
Where:
  RHOA:GTP:Mg2+ = complex of RHOA, GTP, Mg2+
  ppDVL:DAAM1:RHOA:GTP = complex of RHOA:GTP:Mg2+, ppDVL:DAAM1
Evidence (PubMed): 18162551, 11779461, 20803696, 15501440, 19365405, 18256687, 12134165

(3) DAAM1 recruits PFN1
Equation: PFN1 + ppDVL:DAAM1 → ppDVL:DAAM1:PFN1
Compartment: cytosol
Where:
  ppDVL:DAAM1:PFN1 = complex of PFN1, ppDVL:DAAM1
Evidence (PubMed): 18798527, 17373907, 19523939, 17021034

(4) DVL is recruited to the receptor
Equation: WNT:FZD [plasma membrane] + p-DVL [cytosol] → WNT:FZD:pDVL [plasma membrane]
Where:
  WNT:FZD = complex of PCP pathway WNTs, PCP pathway FZDs
  PCP pathway WNTs = any of N4GlycoAsn-PalmS WNT1, N4GlycoAsn-PalmS WNT11, N4GlycoAsn-PalmS WNT5A(36-380), N4GlycoAsn-PalmS WNT5B, N4GlycoAsn-PalmS WNT4
  N4GlycoAsn-PalmS WNT1: with N4-glycosyl-L-asparagine, O-palmitoleyl-L-serine at 224
  N4GlycoAsn-PalmS WNT11: with N4-glycosyl-L-asparagine, O-palmitoleyl-L-serine at 215
  N4GlycoAsn-PalmS WNT5A(36-380): with N4-glycosyl-L-asparagine, O-palmitoleyl-L-serine at 244
  N4GlycoAsn-PalmS WNT5B: with N4-glycosyl-L-asparagine, O-palmitoleyl-L-serine at 223
  N4GlycoAsn-PalmS WNT4: with N4-glycosyl-L-asparagine, O-palmitoleyl-L-serine at 212
  PCP pathway FZDs = any of FZD1, FZD7, FZD3, FZD6
  p-DVL = any of p-DVL2, p-DVL3, phospho-DVL1 {O-phospho-L-serine}
  p-DVL2: with phosphorylated residue
  p-DVL3: with phosphorylated residue
  WNT:FZD:pDVL = complex of WNT:FZD, p-DVL
Evidence (PubMed): 12015986, 11101902, 14636582, 15936275, 9716412, 11358862, 9674432, 23821037, 17130287, 17627283, 10698942

(5) ppDVL recruits RAC
Equation: RAC:GTP [cytosol] + pp-DVL [cytosol] → pp-DVL:RAC:GTP [plasma membrane]
Where:
  RAC:GTP = complex of GTP, RAC
  RAC = any of RAC1, RAC3, RAC2
  pp-DVL:RAC:GTP = complex of RAC:GTP, pp-DVL
Evidence (PubMed): 15608632, 11751577, 9716412, 11779461, 9674432, 23109420, 18719708, 19365405, 12533515

Genes (sub-pathways included) (65): A0A286ZS34, ADRM1, AP2A1, AP2A2, AP2B1, AP2M1, ARRB2, CLTA, CLTB, CLTC, DAAM1, DVL1, DVL2, DVL3, FZD1, FZD2, FZD3, FZD4, FZD5, FZD6, FZD7, FZD8, PARD6A, PFN1, PRICKLE1, PRKCA, PRKCG, PSMA3, PSMA6, PSMA7, PSMB1, PSMB2, PSMB3, PSMB7, PSMC1, PSMC2, PSMC3, PSMC4, PSMC6, PSMD1, PSMD11, PSMD12, PSMD13, PSMD14, PSMD2, PSMD3, PSMD6, PSMD7, PSMD8, RAC1, RAC2, RAC3, RHOA, ROR1, ROR2, RPS27A, SMURF1, SMURF2, UBA52, UBC, WNT1, WNT11, WNT4, WNT5A, WNT5B

Pathway: PCP/CE pathway
Reactome R-SSC-4086400; GO: Wnt signaling pathway, planar cell polarity pathway (GO:0060071)

Part of: Beta-catenin independent WNT signaling
Contains the pathways:
- WNT5A-dependent internalization of FZD4
- Asymmetric localization of PCP proteins
- WNT5A-dependent internalization of FZD2, FZD5 and ROR2

Evidence (PubMed): 17433286, 19204114, 18848778, 21983142, 10811221, 23140633, 19365405, 9598355, 20004982